EMBL GEMs Caldicellulosiruptor bescii DSM 6725: Nucleotide Metabolism
Organism: Caldicellulosiruptor bescii DSM 6725
4 reactions and 4 genes.
The model file names no subsystems; reactions are grouped by the subsystem or pathway that their identifiers have in BiGG, VMH, KEGG or MetaCyc, so a group may be only a fragment of its pathway.

- AMP + Inorganic triphosphate <-> ADP + Diphosphate in the cytosol. Adenylate kinase (Inorganic triphosphate) (EC 2.7.4.3), encoded by ATHE_RS08675.
- CMP + H+ + H2O -> Ammonium + UMP in the cytosol. CMP deaminase (EC 3.5.4.12), encoded by ATHE_RS03155.
- ATP + Ammonium + UTP -> ADP + CTP + 2 H+ + Phosphate in the cytosol. CTP synthase  NH3 (EC 6.3.4.2), encoded by ATHE_RS00385.
- H+ + H2O + 5-Methylcytosine <-> Ammonium + Thymine in the cytosol. 5-Methylcytosine aminohydrolase (EC 3.5.4.1), encoded by ATHE_RS12060.

Genes: ATHE_RS08675, ATHE_RS03155, ATHE_RS00385, ATHE_RS12060